# A6I7H5
Organism: Rattus norvegicus (translated from human by orthology)
Evidence: text mining, prediction, high-throughput screens or automatic expansion of pathway diagrams; not curated as such by hand
Identifier: A6I7H5

Text-mined or predicted regulation:
- Transcription factors without a cited paper, each regulates transcription of A6I7H5: Brf2 [ReMap, DoRothEA confidence D]; Prdm14, Tal1 [PAZAR, DoRothEA confidence D]